NAD(+) biosynthesis in Gordonia iterans

Class: Cofactor biosynthesis. Proteins placed by automatic annotation (unreviewed entries).

Sub-pathway: iminoaspartate from L-aspartate (oxidase route)
Step 1 of 1: L-aspartate oxidase (EC 1.4.3.16). Genes: nadB (C6V83_00910, A0A2S0KBL3)
  L-aspartate + O2 = iminosuccinate + H2O2 [RHEA:25876]

Sub-pathway: nicotinate D-ribonucleotide from nicotinate
Step 1 of 1: nicotinate phosphoribosyltransferase (EC 6.3.4.21). Genes: C6V83_07900 (A0A2S0KEU6)
  5-phospho-alpha-D-ribose 1-diphosphate + nicotinate + ATP + H2O = nicotinate beta-D-ribonucleotide + ADP + phosphate + diphosphate [RHEA:36163]

Sub-pathway: quinolinate from iminoaspartate
Step 1 of 1: quinolinate synthase (EC 2.5.1.72). Genes: nadA (C6V83_12500, A0A2S0KKL4)
  iminosuccinate + dihydroxyacetone phosphate = quinolinate + phosphate + 2 H2O + H(+) [RHEA:25888]

Sub-pathway: nicotinate D-ribonucleotide from quinolinate
Step 1 of 1: nicotinate-nucleotide diphosphorylase (carboxylating) (EC 2.4.2.19). Genes: C6V83_12495 (A0A2S0KKM7)
  nicotinate beta-D-ribonucleotide + CO2 + diphosphate = quinolinate + 5-phospho-alpha-D-ribose 1-diphosphate + 2 H(+) [RHEA:12733]

Sub-pathway: deamido-NAD(+) from nicotinate D-ribonucleotide
Step 1 of 1: nicotinate-nucleotide adenylyltransferase (EC 2.7.7.18). Genes: nadD (C6V83_14020, A0A2S0KKQ6)
  nicotinate beta-D-ribonucleotide + ATP + H(+) = deamido-NAD(+) + diphosphate [RHEA:22860]

Sub-pathway: NAD(+) from deamido-NAD(+) (L-Gln route)
Step 1 of 1: NAD(+) synthase (glutamine-hydrolyzing) (EC 6.3.5.1). Genes: nadE (C6V83_04605, A0A2S0KDF2)
  deamido-NAD(+) + L-glutamine + ATP + H2O = L-glutamate + AMP + diphosphate + NAD(+) + H(+) [RHEA:24384]
